Organism: Triticum turgidum
Source: MapMan bin assignment (PLAZA 5.0)

Genes assigned to this bin (2):
- TRITD1Av1G039680
- TRITD1Bv1G052140

MapMan bin: Coenzyme metabolism > iron-sulfur cluster assembly machinery > mitochondrial ISC system > transfer phase > scaffold protein (NFU4/5)
Identifier: 7.11.2.2.2
Parent bin: Coenzyme metabolism > iron-sulfur cluster assembly machinery > mitochondrial ISC system > transfer phase
